Purine and Pyrimidine Biosynthesis in Dysgonomonas capnocytophagoides DSM 22835
Subsystem of EMBL GEMs Dysgonomonas capnocytophagoides DSM 22835, a genome-scale metabolic model of Dysgonomonas capnocytophagoides DSM 22835. It holds 21 reactions and 22 genes.
The model file names no subsystems; reactions are grouped by the subsystem or pathway that their identifiers have in BiGG, VMH, KEGG or MetaCyc, so a group may be only a fragment of its pathway.

reaction | equation | compartment | EC | gene rule | PMID
ADSS: Adenylosuccinate synthase | L-Aspartate + GTP + IMP -> N6-(1,2-Dicarboxyethyl)-AMP + GDP + 2 H+ + Phosphate | cytosol | 6.3.4.4 | WP_026625564.1 | -
ADSL1r: Adenylsuccinate lyase | N6-(1,2-Dicarboxyethyl)-AMP <-> AMP + Fumarate | cytosol | 4.3.2.2 | WP_026627023.1 | -
ADSL2r: Adenylosuccinate lyase | (S)-2-[5-Amino-1-(5-phospho-D-ribosyl)imidazole-4-carboxamido]succinate <-> 5-Amino-1-(5-Phospho-D-ribosyl)imidazole-4-carboxamide + Fumarate | cytosol | 4.3.2.2 | WP_026627023.1 | -
AICART: Phosphoribosylaminoimidazolecarboxamide formyltransferase | 10-Formyltetrahydrofolate + 5-Amino-1-(5-Phospho-D-ribosyl)imidazole-4-carboxamide <-> 5-Formamido-1-(5-phospho-D-ribosyl)imidazole-4-carboxamide + 5,6,7,8-Tetrahydrofolate | cytosol | 2.1.2.3 | WP_026625220.1 | -
IMPC: IMP cyclohydrolase | H2O + IMP <-> 5-Formamido-1-(5-phospho-D-ribosyl)imidazole-4-carboxamide | cytosol | 3.5.4.10 | WP_026625220.1 | -
GARFT: Phosphoribosylglycinamide formyltransferase | 10-Formyltetrahydrofolate + N1-(5-Phospho-D-ribosyl)glycinamide <-> N2-Formyl-N1-(5-phospho-D-ribosyl)glycinamide + H+ + 5,6,7,8-Tetrahydrofolate | cytosol | 2.1.2.2 | WP_035331409.1 | -
PRFGS: Phosphoribosylformylglycinamidine synthase | ATP + N2-Formyl-N1-(5-phospho-D-ribosyl)glycinamide + L-Glutamine + H2O -> ADP + 2-(Formamido)-N1-(5-phospho-D-ribosyl)acetamidine + L-Glutamate + H+ + Phosphate | cytosol | 6.3.5.3 | WP_026625195.1 | -
PRAIS: Phosphoribosylaminoimidazole synthase | ATP + 2-(Formamido)-N1-(5-phospho-D-ribosyl)acetamidine -> ADP + 5-amino-1-(5-phospho-D-ribosyl)imidazole + 2 H+ + Phosphate | cytosol | 6.3.3.1 | WP_026625153.1 | -
ASPCT: Aspartate carbamoyltransferase | L-Aspartate + Carbamoyl phosphate -> N-Carbamoyl-L-aspartate + H+ + Phosphate | cytosol | 2.1.3.2 | WP_026627437.1 or WP_026627809.1 or (WP_026627437.1 and pyrI) | -
DHORTS: Dihydroorotase | (S)-Dihydroorotate + H2O <-> N-Carbamoyl-L-aspartate + H+ | cytosol | 3.5.2.3 | WP_026626694.1 or WP_026627809.1 | -
CTPS2: CTP synthase (glutamine) | ATP + L-Glutamine + H2O + UTP -> ADP + CTP + L-Glutamate + 2 H+ + Phosphate | cytosol | 6.3.4.2 | WP_026625083.1 | -
DHORDi: Dihydoorotic acid dehydrogenase  irreversible | (S)-Dihydroorotate + O2 -> Hydrogen peroxide + Orotate | cytosol | 1.3.99.11 | WP_026625179.1 and WP_026625180.1 | -
ORPT: Orotate phosphoribosyltransferase | Orotidine 5'-phosphate + Diphosphate <-> Orotate + 5-Phospho-alpha-D-ribose 1-diphosphate | cytosol | 2.4.2.10 | pyrE | -
GLUPRT: Glutamine phosphoribosyldiphosphate amidotransferase | L-Glutamine + H2O + 5-Phospho-alpha-D-ribose 1-diphosphate -> L-Glutamate + Diphosphate + 5-Phospho-beta-D-ribosylamine | cytosol | 2.4.2.14 | WP_026627180.1 | -
PRAGSr: Phosphoribosylglycinamide synthase | ATP + Glycine + 5-Phospho-beta-D-ribosylamine <-> ADP + N1-(5-Phospho-D-ribosyl)glycinamide + H+ + Phosphate | cytosol | 6.3.4.13 | WP_026626036.1 | -
IMPD: IMP dehydrogenase | H2O + IMP + Nicotinamide adenine dinucleotide -> H+ + Nicotinamide adenine dinucleotide - reduced + Xanthosine 5'-phosphate | cytosol | 1.1.1.205 | guaB | -
GMPS: GMP synthase | ATP + Ammonium + Xanthosine 5'-phosphate -> AMP + GMP + 2 H+ + Diphosphate | cytosol | 6.3.5.2 | guaA or WP_035331785.1 | -
GK2: Guanylate kinase  GMPdATP | DATP + GMP <-> DADP + GDP | cytosol | 2.7.4.8 | WP_026625610.1 | -
GMPS2: GMP synthase | ATP + L-Glutamine + H2O + Xanthosine 5'-phosphate -> AMP + L-Glutamate + GMP + 2 H+ + Diphosphate | cytosol | 6.3.5.2 | guaA or WP_035331785.1 | -
OMPDC: Orotidine-5'-phosphate decarboxylase | H+ + Orotidine 5'-phosphate -> CO2 + UMP | cytosol | 4.1.1.23 | WP_026625085.1 | -
PRASCSi: Phosphoribosylaminoimidazolesuccinocarboxamide synthase | 5-amino-1-(5-phospho-D-ribosyl)imidazole-4-carboxylate + L-Aspartate + ATP -> (S)-2-[5-Amino-1-(5-phospho-D-ribosyl)imidazole-4-carboxamido]succinate + ADP + H+ + Phosphate | cytosol | 6.3.2.6 | AABJ51_RS05245 | -